Organism: Calycomorphotria hydatis. Proteins placed by automatic annotation (unreviewed entries).

Sub-pathway: CoA from (R)-pantothenate
Step 1 of 5: pantothenate kinase (EC 2.7.1.33). Genes: coaX (V22_29780, A0A517TBG8)
  (R)-pantothenate + ATP = (R)-4'-phosphopantothenate + ADP + H(+) [RHEA:16373]
Step 4 of 5: pantetheine-phosphate adenylyltransferase (EC 2.7.7.3). Genes: coaD (V22_23350, A0A517T9Q6)
  (R)-4'-phosphopantetheine + ATP + H(+) = 3'-dephospho-CoA + diphosphate [RHEA:19801]
Step 5 of 5: dephospho-CoA kinase (EC 2.7.1.24). Genes: coaE (V22_35480, A0A517TD29)
  3'-dephospho-CoA + ATP = ADP + CoA + H(+) [RHEA:18245]

Pathway: coenzyme A biosynthesis (cofactor biosynthesis) in Calycomorphotria hydatis.
